A KEGG organism pathway
Organism: Orientia tsutsugamushi Boryong (Prokaryotes > Bacteria > Alphaproteobacteria > Orientia)
Derived from the reference map by orthology, which does not show that the pathway is active here.

Reactions:
  [Dihydrolipoyllysine-residue succinyltransferase] S-glutaryldihydrolipoyllysine => Glutaryl-CoA. Glutaryl-CoA + Enzyme N6-(dihydrolipoyl)lysine <=> CoA + [Dihydrolipoyllysine-residue succinyltransferase] S-glutaryldihydrolipoyllysine (R02571, EC 2.3.1.61). Catalysed by 2-oxoglutarate dehydrogenase E2 component (dihydrolipoamide succinyltransferase): sucB (OTBS_1491).
  Enzyme N6-(dihydrolipoyl)lysine => Enzyme N6-(lipoyl)lysine. Enzyme N6-(dihydrolipoyl)lysine + NAD+ <=> Enzyme N6-(lipoyl)lysine + NADH + H+ (R07618, EC 1.8.1.4). Catalysed by dihydrolipoyl dehydrogenase: lpdA (OTBS_0019).

Name of this pathway: Lysine degradation - Orientia tsutsugamushi Boryong
KEGG pathway ots00310
Class: Metabolism > Amino acid metabolism
